L-arabinan degradation in Pyrrhoderma noxium

Class: Glycan metabolism. Proteins placed by automatic annotation (unreviewed entries).

Other members. Genes: PNOK_0512300 (A0A286UKY5), PNOK_0308000 (A0A286ULI1), PNOK_0325600 (A0A286UM61)
